Amino acids and related molecules in Bacillus wakoensis JCM 9140
Subsystem of EMBL GEMs Bacillus wakoensis JCM 9140, a genome-scale metabolic model of Bacillus wakoensis JCM 9140. It holds 21 reactions and 17 genes.
The model file names no subsystems; reactions are grouped by the subsystem or pathway that their identifiers have in BiGG, VMH, KEGG or MetaCyc, so a group may be only a fragment of its pathway.

- N2-Acetyl-L-ornithine + H2O -> Acetate + L Ornithine in the cytosol. Acetylornithine deacetylase (EC 3.5.1.14, 3.5.1.16), no gene assigned.
- H2O + N6 Acetyl LL 2 6 diaminopimelate <-> LL-2,6-Diaminoheptanedioate + Acetate in the cytosol. N6 acetyl LL 2 6 diaminoheptanedioate amidohydrolase, encoded by WP_034742050.1.
- Carbamoyl phosphate + L Ornithine <-> L-Citrulline + H+ + Phosphate in the cytosol. Ornithine carbamoyltransferase (EC 2.1.3.3), encoded by WP_034743411.1.
- N2-Acetyl-L-ornithine + L-Glutamate <-> N-Acetyl-L-glutamate + L Ornithine in the cytosol. Ornithine transacetylase (EC 2.3.1.35), encoded by WP_034743401.1.
- Acetyl-CoA + H2O + 2,3,4,5-Tetrahydrodipicolinate -> CoA + N Acetyl L 2 amino 6 oxopimelate in the cytosol. Tetrahydrodipicolinate acetyltransferase (EC 2.3.1.-, 2.3.1.89), encoded by WP_034742047.1.
- L-Glutamate + N Acetyl L 2 amino 6 oxopimelate -> 2-Oxoglutarate + N6 Acetyl LL 2 6 diaminopimelate in the cytosol. Acetyl L L diaminopimelate aminotransferase, encoded by WP_034751182.1.
- (R)-2,3-Dihydroxy-3-methylpentanoate -> H2O + R 2 Oxo 3 methylpentanoate in the cytosol. Dihydroxy acid dehydratase  2 3 dihydroxy 3 methylpentanoate, encoded by WP_034745432.1.
- H2O + L-Isoleucine + NAD+ <-> H+ + NADH + Ammonium + R 2 Oxo 3 methylpentanoate in the cytosol. Isoleucine dehydrogenase (EC 1.4.1.20, 1.4.1.9), encoded by WP_034741913.1.
- NAD+ + 3-Hydroxy-2-methylpropanoate -> H+ + NADH + 2R 2 Methyl 3 oxopropanoate in the cytosol. 3 hydroxyisobutyrate dehydrogenase, no gene assigned.
- L-Glutamine + 5-[(5-phospho-1-deoxyribulos-1-ylamino)methylideneamino]-1-(5-phosphoribosyl)imidazole-4-carboxamide -> 5-Amino-1-(5-Phospho-D-ribosyl)imidazole-4-carboxamide + D-erythro-1-(Imidazol-4-yl)glycerol 3-phosphate + L-Glutamate + 2 H+ in the cytosol. Imidazole glycerol 3 phosphate synthase (EC 2.4.2.-, 4.1.3.-, 4.3.2.), encoded by WP_034747924.1.
- D-erythro-1-(Imidazol-4-yl)glycerol 3-phosphate + H+ -> H2O + 3-(Imidazol-4-yl)-2-oxopropyl phosphate in the cytosol. Imidazoleglycerol phosphate dehydratase (EC 4.2.1.19), encoded by WP_034747916.1.
- L-Glutamate + 3-(Imidazol-4-yl)-2-oxopropyl phosphate -> 2-Oxoglutarate + H+ + L-Histidinol phosphate in the cytosol. Histidinol phosphate transaminase (EC 2.6.1.9), encoded by WP_034742959.1 or WP_034747919.1.
- CoA + NAD+ + S Methylmalonate semialdehyde -> CO2 + NADH + Propanoyl-CoA in the cytosol. Methylmalonate semialdehyde dehydrogenase  acylating, encoded by WP_034743634.1.
- H+ + H2O + 1-(5-Phosphoribosyl)-AMP -> 1-(5-Phosphoribosyl)-5-[(5-phosphoribosylamino)methylideneamino]imidazole-4-carboxamide in the cytosol. Phosphoribosyl AMP cyclohydrolase (EC 3.5.4.19), encoded by WP_034747927.1.
- H2O + S-Ribosyl-L-homocysteine -> L-Homocysteine + D-Ribose in the cytosol. 5 deoxyribos 5 ylhomocysteinase (EC 4.4.1.21), no gene assigned.
- O-Succinyl-L-homoserine + Methanethiol -> H+ + L-Methionine + Succinate in the cytosol. O succinylhomoserine lyase  methanethiol (EC 4.2.99.9), encoded by WP_034743033.1.
- Hydrogen peroxide + L-Methionine -> H2O + L methionine R oxide in the cytosol. L methionine R oxide  H2O2, encoded by WP_034742307.1.
- Reduced thioredoxin + L methionine R oxide -> H2O + L-Methionine + Oxidized thioredoxin in the cytosol. L methionine R oxide reductase  trdrd, encoded by WP_034742307.1.
- Hydrogen peroxide + L-Methionine -> H2O + L Methionine S oxide in the cytosol. L methionine S oxide reductase  H2O2, encoded by WP_034742310.1.
- Reduced thioredoxin + L Methionine S oxide -> H2O + L-Methionine + Oxidized thioredoxin in the cytosol. L methionine S oxide reductase  trdrd (EC 1.8.4.13, 1.8.4.14), encoded by WP_034742310.1.
- L-Cysteine + H2O -> H+ + Hydrogen sulfide + Ammonium + Pyruvate in the cytosol. Tryptophanase  L cysteine (EC 4.4.1.1, 4.4.1.28, 4.4.1.8), encoded by WP_034748265.1.

Genes: WP_034742050.1, WP_034742047.1, WP_034751182.1, WP_034745432.1, WP_034742959.1, WP_034747919.1, WP_034747924.1, WP_034747916.1, WP_034741913.1, WP_034742307.1, WP_034742310.1, WP_034743634.1, WP_034743411.1, WP_034743401.1, WP_034747927.1, WP_034743033.1, WP_034748265.1